Phospholipid Biosynthesis (SMP0645307)

Organism: Cetobacterium somerae ATCC BAA-474
Category: Metabolite Pathway / Metabolic
Propagated by homology from SMP0001017

Summary
Phospholipids are membrane components in E. coli. The major phospholipids of E. coli are phosphatidylethanolamine, phosphatidylglycerol, and cardiolipin. All phospholipids contain sn-glycerol-3-phosphate esterified with fatty acids at the sn-1 and sn-2 positions. The reaction starts from a glycerone phosphate (dihydroxyacetone phosphate) produced in glycolysis. The glycerone phosphate is transformed into an sn-glycerol 3-phosphate (glycerol 3 phosphate) by NADPH-driven glycerol-3-phosphate dehydrogenase. sn-Glycerol 3-phosphate is transformed to a 1-acyl-sn-glycerol 3-phosphate (lysophosphatidic acid). This can be achieved by an sn-glycerol-3-phosphate acyltransferase that interacts either with a long-chain acyl-CoA or with an acyl-[acp]. The 1-acyl-sn-glycerol 3-phosphate is transformed into a 1,2-diacyl-sn-glycerol 3-phosphate (phosphatidic acid) through a 1-acylglycerol-3-phosphate O-acyltransferase. This compound is then converted into a CPD-diacylglycerol through a CTP phosphatidate cytididyltransferase. CPD-diacylglycerol can be transformed either into an L-1-phosphatidylserine or an L-1-phosphatidylglycerol-phosphate through a phosphatidylserine synthase or a phosphatidylglycerophosphate synthase, respectively. The L-1-phosphatidylserine transforms into L-1-phosphatidylethanolamine through a phosphatidylserine decarboxylase. On the other hand, L-1-phosphatidylglycerol-phosphate gets transformed into an L-1-phosphatidyl-glycerol through a phosphatidylglycerophosphatase. These 2 products combine to produce a cardiolipin and an ethanolamine. The L-1 phosphatidyl-glycerol can also interact with cardiolipin synthase resulting in a glycerol and a cardiolipin.

Reactions among these elements
1. a CDP-diacylglycerol  + an L-1-phosphatidyl-glycerol  => a Cardiolipin + Cytidine monophosphate; enzyme: Cardiolipin synthase
2. an L-1-phosphatidyl-glycerol  => a Cardiolipin + Glycerol; enzyme: cardiolipin synthase
3. a CDP-diacylglycerol  + Glycerol 3-phosphate => an L-1-phosphatidylglycerol-phosphate  + Hydrogen Ion + Cytidine monophosphate; enzyme: CDP-diacylglycerol--glycerol-3-phosphate 3-phosphatidyltransferase

Proteins
Glycerol-3-phosphate dehydrogenase [NAD(P)+]; 1-acyl-sn-glycerol-3-phosphate acyltransferase; Phosphatidate cytidylyltransferase; Uncharacterized protein; Phosphatidylserine decarboxylase proenzyme; Cardiolipin synthase; CDP-diacylglycerol--glycerol-3-phosphate 3-phosphatidyltransferase; Pyruvate dehydrogenase

Genes in the diagram
gpsA, HMPREF0202_02811, HMPREF0202_01431, HMPREF0202_00373, HMPREF0202_01621, psd, HMPREF0202_00927, HMPREF0202_01297, HMPREF0202_01210, HMPREF0202_00008

Compounds and other labels in the diagram
a cardiolipin; a CDP-diacylglycerol; acyl-[acp] ; a holo-[acyl-carrier protein]; an L-1-phosphatidyl-glycerol; an L-1-Phosphatidylethanolamine; an L-1-phosphatidylglycerol-phosphate; an L-1-phosphatidylserine; Carbon dioxide; Coenzyme A; Cytidine monophosphate; Cytidine triphosphate; Dihydroxyacetone phosphate; Ethanolamine; Glycerol; Glycerol 3-phosphate; Hydrogen Ion; L-Serine; long-chain fatty acyl-CoA; Lysophosphatidic acid; NADP; NADPH; Phosphate; Phosphatidic Acid; Protein; Pyrophosphate; Water